Organism: Hydrogenibacillus schlegelii. Proteins placed by automatic annotation (unreviewed entries).

Member: molybdopterin molybdotransferase (EC 2.10.1.1). Genes: SA87_11045 (A0A132MG75), SA87_03840 (A0A179INM6), SA87_10935 (A0A179IRU7)
  adenylyl-molybdopterin + molybdate = Mo-molybdopterin + AMP + H(+) [RHEA:35047]
Member: GTP 3',8-cyclase (EC 4.1.99.22). Genes: moaA (SA87_11260, A0A179ITA8)
  GTP + AH2 + S-adenosyl-L-methionine = (8S)-3',8-cyclo-7,8-dihydroguanosine 5'-triphosphate + 5'-deoxyadenosine + L-methionine + A + H(+) [RHEA:49576]
Member: cyclic pyranopterin monophosphate synthase (EC 4.6.1.17). Genes: moaC (SA87_10940, A0A132MG40)
  (8S)-3',8-cyclo-7,8-dihydroguanosine 5'-triphosphate = cyclic pyranopterin phosphate + diphosphate [RHEA:49580]
Other members. Genes: SA87_03610 (A0A132MZH4), SA87_00035 (A0A132N9B4), SA87_10355 (A0A132NAA3)

Pathway: molybdopterin biosynthesis (cofactor biosynthesis) in Hydrogenibacillus schlegelii.
